Riboflavin biosynthesis in Thermoanaerobacterium thermosaccharolyticum DSM 571

Class: Cofactor biosynthesis. Proteins placed by automatic annotation (unreviewed entries).

Sub-pathway: 2-hydroxy-3-oxobutyl phosphate from D-ribulose 5-phosphate
Step 1 of 1: 3,4-dihydroxy-2-butanone-4-phosphate synthase (EC 4.1.99.12); GTP cyclohydrolase II (EC 3.5.4.25). Genes: ribBA (Tthe_0022, D9TMU2)
  D-ribulose 5-phosphate = (2S)-2-hydroxy-3-oxobutyl phosphate + formate + H(+) [RHEA:18457]
  GTP + 4 H2O = 2,5-diamino-6-hydroxy-4-(5-phosphoribosylamino)-pyrimidine + formate + 2 phosphate + 3 H(+) [RHEA:23704]

Sub-pathway: 5-amino-6-(D-ribitylamino)uracil from GTP
Step 2 of 4: diaminohydroxyphosphoribosylaminopyrimidine deaminase (EC 3.5.4.26); 5-amino-6-(5-phosphoribosylamino)uracil reductase (EC 1.1.1.193). Genes: Tthe_0020 (D9TMU0)
  2,5-diamino-6-hydroxy-4-(5-phosphoribosylamino)-pyrimidine + H2O + H(+) = 5-amino-6-(5-phospho-D-ribosylamino)uracil + NH4(+) [RHEA:21868]
  5-amino-6-(5-phospho-D-ribitylamino)uracil + NADP(+) = 5-amino-6-(5-phospho-D-ribosylamino)uracil + NADPH + H(+) [RHEA:17845]

Sub-pathway: riboflavin from 2-hydroxy-3-oxobutyl phosphate and 5-amino-6-(D-ribitylamino)uracil
Step 1 of 2: 6,7-dimethyl-8-ribityllumazine synthase (EC 2.5.1.78). Genes: ribH (Tthe_0023, D9TMU3)
  (2S)-2-hydroxy-3-oxobutyl phosphate + 5-amino-6-(D-ribitylamino)uracil = 6,7-dimethyl-8-(1-D-ribityl)lumazine + phosphate + 2 H2O + H(+) [RHEA:26152]
